Organism: Sequoiadendron giganteum
Source: MapMan bin assignment (PLAZA 5.0)

Genes assigned to this bin (3):
- SEGI_26086
- SEGI_13837
- SEGI_36420

MapMan bin: RNA biosynthesis > transcriptional regulation > transcriptional repression > LEUNIG-SEUSS repressor complex > component LUG/LUH
Identifier: 15.5.51.6.1
Parent bin: RNA biosynthesis > transcriptional regulation > transcriptional repression > LEUNIG-SEUSS repressor complex
